Clusters of the STRING functional association network
Organism: Bacillus halotolerans
Each line gives the genes, then the name.

AU385_10270, AU385_10275, AU385_10280, AU385_10285, AU385_10290, AU385_10295, AU385_10305, AU385_10310, AU385_10315, AU385_10320, AU385_10325, AU385_10330, AU385_10335, AU385_10340, AU385_10345, AU385_10350, AU385_10355 -> Mostly uncharacterized, incl. Lysin motif, and SPP1 phage holin
AU385_10310, AU385_10315, AU385_10320, AU385_10325, AU385_10330, AU385_10335, AU385_10340, AU385_10345, AU385_10350, AU385_10355 -> Mixed, incl. Transglycosylase SLT domain, and Lysin motif
AU385_10310, AU385_10315, AU385_10320, AU385_10335, AU385_10355 -> Mixed, incl. Lysin motif
AU385_10360, AU385_10365, AU385_10370, AU385_10375, AU385_10380, AU385_10385, AU385_10390, AU385_10395, AU385_10400, AU385_10405 -> Mixed, incl. DNA methylation on adenine, and Transposase activity
AU385_10370, AU385_10385, AU385_10390, AU385_10400, AU385_10405 -> Mixed, incl. DNA methylation on adenine, and Transposase activity
AU385_20440, AU385_20445, AU385_20450, AU385_20455, AU385_20460 -> Mixed, incl. SPP1 phage holin, and Ami_2
AU385_01475, AU385_01480, AU385_01485, AU385_01490, AU385_01495, AU385_01500, AU385_03290, AU385_03295, AU385_03300, AU385_03305, AU385_03310, AU385_05895, AU385_05900, AU385_05905, AU385_05910, AU385_05915, AU385_06665, AU385_06670, AU385_06675, AU385_09500, AU385_09505, AU385_09510, AU385_09515, AU385_09520, AU385_09525, mraW, AU385_20030, AU385_20035, AU385_20040, AU385_20045, AU385_20050, AU385_20055, AU385_20060, AU385_20065, AU385_20070, AU385_20075, AU385_20080, AU385_20085 -> Mixed, incl. FtsX-like permease family, and Two-component regulatory system
AU385_03290, AU385_03295, AU385_03300, AU385_03305, AU385_03310, AU385_05895, AU385_05900, AU385_05905, AU385_05910, AU385_05915, mraW, AU385_20030, AU385_20035, AU385_20040, AU385_20045, AU385_20050, AU385_20055, AU385_20060, AU385_20065, AU385_20070, AU385_20075, AU385_20080, AU385_20085 -> Mixed, incl. FtsX-like permease family, and Transcriptional regulatory protein, C terminal
mraW, AU385_20030, AU385_20035, AU385_20040, AU385_20045, AU385_20050, AU385_20055, AU385_20060, AU385_20065, AU385_20070, AU385_20075, AU385_20080, AU385_20085 -> Mixed, incl. FtsX-like permease family, and Methyltransferase domain
AU385_20040, AU385_20045, AU385_20050, AU385_20055, AU385_20060, AU385_20065 -> Mixed, incl. MacB-like periplasmic core domain, and Helix_turn_helix gluconate operon transcriptional repressor
AU385_03290, AU385_03295, AU385_03300, AU385_03305, AU385_03310, AU385_05895, AU385_05900, AU385_05905, AU385_05910, AU385_05915 -> Mixed, incl. FtsX-like permease family, and Transcriptional regulatory protein, C terminal
AU385_03290, AU385_03295, AU385_03300, AU385_03305, AU385_03310 -> Mixed, incl. FtsX-like permease family, and Transcriptional regulatory protein, C terminal
topB, topA, recG, recQ, recJ, AU385_16915 -> Bacterial DNA topoisomerase I DNA-binding domain, and Four-way junction helicase activity
AU385_01475, AU385_01480, AU385_01485, AU385_01490, AU385_01495, AU385_01500, AU385_06665, AU385_06670, AU385_06675, AU385_09500, AU385_09505, AU385_09510, AU385_09515, AU385_09520, AU385_09525 -> Mixed, incl. MacB-like periplasmic core domain, and HlyD family secretion protein
AU385_06665, AU385_06670, AU385_06675, AU385_09500, AU385_09505, AU385_09510, AU385_09515 -> Mixed, incl. HlyD family secretion protein, and MacB-like periplasmic core domain
AU385_01475, AU385_01480, AU385_01485, AU385_01490, AU385_01495, AU385_01500 -> Mixed, incl. Rap-phr extracellular signalling, and Kinase activator activity
AU385_02950, walK, AU385_02960, AU385_02965, AU385_02970, AU385_02975, AU385_04650, AU385_06700, AU385_06705, AU385_06800, AU385_06805, AU385_06810, AU385_06815, AU385_07555, AU385_07585, AU385_09685, AU385_09845, AU385_09850, AU385_09915, AU385_10225, AU385_12235, AU385_13575, AU385_13590, AU385_14310, AU385_14315, AU385_15520, AU385_15525, AU385_15530, AU385_15535, AU385_15540, AU385_16870, AU385_16875 -> Mixed, incl. His Kinase A (phosphoacceptor) domain, and Transcriptional regulatory protein, C terminal
AU385_02950, walK, AU385_02960, AU385_02965, AU385_02970, AU385_02975, AU385_04650, AU385_06700, AU385_06705, AU385_06800, AU385_06805, AU385_06810, AU385_06815, AU385_07555, AU385_07585, AU385_09685, AU385_09915, AU385_10225, AU385_12235, AU385_13575, AU385_13590, AU385_14310, AU385_14315, AU385_16870, AU385_16875 -> His Kinase A (phosphoacceptor) domain, and Transcriptional regulatory protein, C terminal
AU385_04650, AU385_06700, AU385_06705, AU385_06800, AU385_06805, AU385_06810, AU385_07555, AU385_09685, AU385_09915, AU385_12235, AU385_13575, AU385_13590, AU385_14310, AU385_14315, AU385_16870, AU385_16875 -> His Kinase A (phosphoacceptor) domain, and Transcriptional regulatory protein, C terminal
AU385_04650, AU385_06700, AU385_06705, AU385_07555, AU385_09685, AU385_09915, AU385_13575, AU385_13590, AU385_16870, AU385_16875 -> His Kinase A (phosphoacceptor) domain, and Transcriptional regulatory protein, C terminal
AU385_06700, AU385_06705, AU385_07555, AU385_13575, AU385_13590 -> Protein autophosphorylation, and Transcriptional regulatory protein, C terminal
AU385_02950, walK, AU385_02960, AU385_02965, AU385_02970 -> Mixed, incl. tRNA 3-trailer cleavage, and Kinase activator activity
AU385_15520, AU385_15525, AU385_15530, AU385_15535, AU385_15540 -> Mixed, incl. Protein of unknown function (DUF418), and Response to starvation
AU385_00830, AU385_02795, AU385_02800, AU385_04400, AU385_04405, AU385_05520, AU385_05525, AU385_05700, AU385_05705, AU385_05710, AU385_05715, AU385_05720, AU385_05725, AU385_06745, AU385_06750, AU385_06755, AU385_06760, AU385_06765, AU385_06770, AU385_07420, AU385_07425, AU385_07430, AU385_07435, AU385_07440, AU385_12110, AU385_12115, AU385_12120, AU385_12925, AU385_12930, AU385_12935, AU385_12940, AU385_12945, AU385_14675 -> Mixed, incl. Histidine kinase, and Helix_turn_helix, Lux Regulon
AU385_00830, AU385_02795, AU385_02800, AU385_04400, AU385_04405, AU385_05520, AU385_05525, AU385_06745, AU385_06750, AU385_06755, AU385_06760, AU385_06765, AU385_06770, AU385_07420, AU385_07425, AU385_07430, AU385_07435, AU385_07440, AU385_12110, AU385_12115, AU385_12120, AU385_12925, AU385_12930, AU385_12935, AU385_12940, AU385_12945, AU385_14675 -> Mixed, incl. Histidine kinase, and Helix_turn_helix, Lux Regulon
AU385_02795, AU385_02800, AU385_04400, AU385_04405, AU385_05520, AU385_05525, AU385_06745, AU385_06750, AU385_06755, AU385_06760, AU385_06765, AU385_06770, AU385_07420, AU385_07425, AU385_07430, AU385_07435, AU385_07440, AU385_12110, AU385_12115, AU385_12120, AU385_14675 -> Mixed, incl. Histidine kinase, and Helix_turn_helix, Lux Regulon
AU385_02795, AU385_02800, AU385_05520, AU385_05525, AU385_06745, AU385_06750, AU385_06755, AU385_06760, AU385_06765, AU385_06770, AU385_12110, AU385_12115, AU385_12120, AU385_14675 -> Mixed, incl. Histidine kinase, and Helix_turn_helix, Lux Regulon
AU385_02795, AU385_02800, AU385_05520, AU385_05525, AU385_14675 -> Histidine kinase, and Helix_turn_helix, Lux Regulon
AU385_06745, AU385_06750, AU385_06755, AU385_06760, AU385_06765, AU385_06770 -> Mixed, incl. Putative adhesin, and Histidine kinase
AU385_07420, AU385_07425, AU385_07430, AU385_07435, AU385_07440 -> Mixed, incl. Polyprenyl synthetase, and Positive regulation of single-species biofilm formation
AU385_00830, AU385_12925, AU385_12930, AU385_12935, AU385_12940, AU385_12945 -> Mixed, incl. Fatty acid desaturase, and LD-carboxypeptidase N-terminal domain
AU385_05700, AU385_05705, AU385_05710, AU385_05715, AU385_05720 -> Mixed, incl. Putative adhesin, and Kinase activity
AU385_00635, AU385_00640, AU385_00645, AU385_00650, AU385_00655, AU385_02805, AU385_07335, AU385_07340, essB, essC, esaA, essA, AU385_07365, AU385_07890, AU385_07895, AU385_07900, AU385_11710, AU385_11715, AU385_17605, AU385_17610 -> Mostly uncharacterized, incl. MMPL family, and ABC-2 type transporter
AU385_02805, AU385_07335, AU385_07340, essB, essC, esaA, essA, AU385_07365, AU385_11710, AU385_11715 -> Mixed, incl. ABC-2 type transporter, and Diol biosynthetic process
AU385_07335, essB, essC, esaA, essA -> Mixed, incl. Secretion, and Chromosome segregation
AU385_02625, AU385_02720, AU385_02915, AU385_05070, polC, priA, AU385_10425, dnaX, AU385_14250, AU385_15650, dnaG, AU385_18855 -> DNA replication
AU385_00635, AU385_00640, AU385_00645, AU385_00650, AU385_00655 -> Mixed, incl. MMPL family, and DinB superfamily
AU385_02625, dnaX, AU385_14250, AU385_15650, AU385_18855 -> DNA polymerase III complex
AU385_04450, AU385_04455, AU385_04460, AU385_04465, AU385_04470, AU385_04475, AU385_04480, AU385_04485, AU385_17645, AU385_17650 -> Mixed, incl. Rap-phr extracellular signalling, and Tetratricopeptide repeats
AU385_04450, AU385_04455, AU385_04460, AU385_04465, AU385_04470 -> Mixed, incl. ATPases associated with a variety of cellular activities
